Pentose phosphate pathway in Enterococcus faecalis ERR2221314
Subsystem of AGORA2 Enterococcus faecalis ERR2221314, a genome-scale metabolic model of Enterococcus faecalis ERR2221314, version 2.01. It holds 22 reactions and 17 genes.

reaction | equation | compartment | EC | gene rule | PMID
DRBK: Deoxyribokinase | ATP + 2-deoxy-D-ribose → 2-deoxy-D-ribose 5-phosphate(2-) + ADP + H+ | cytosol | 2.7.1.15 | ERR2221314.contigs.RAST.CDS.289 | -
DRPAr: 2-Deoxy-D-ribose-5-phosphate acetaldehyde-lyase | 2-deoxy-D-ribose 5-phosphate(2-) ⇌ Acetaldehyde + Glyceraldehyde 3-phosphate | cytosol | 4.1.2.4 | ERR2221314.contigs.RAST.CDS.2509 | -
TALA: Transaldolase | Glyceraldehyde 3-phosphate + Sedoheptulose 7-phosphate ⇌ D-Erythrose 4-phosphate + D-Fructose 6-phosphate | cytosol | 2.2.1.2 | ERR2221314.contigs.RAST.CDS.702 | -
FBA3: Sedoheptulose 1,7-bisphosphate D-glyceraldehyde-3-phosphate-lyase | Sedoheptulose 1,7-bisphosphate ⇌ Dihydroxyacetone phosphate + D-Erythrose 4-phosphate | cytosol | 4.1.2.13 | ERR2221314.contigs.RAST.CDS.1311 | -
TKT2: Transketolase | D-Erythrose 4-phosphate + D-xylulose 5-phosphate(2-) ⇌ D-Fructose 6-phosphate + Glyceraldehyde 3-phosphate | cytosol | 2.2.1.1 | ERR2221314.contigs.RAST.CDS.2341 | -
TKT1: Transketolase | alpha-D-Ribose 5-phosphate + D-xylulose 5-phosphate(2-) ⇌ Glyceraldehyde 3-phosphate + Sedoheptulose 7-phosphate | cytosol | 2.2.1.1 | ERR2221314.contigs.RAST.CDS.2341 | -
PFK_3: ATPSedoheptulose 7-phosphate 1-phosphotransferase | ATP + Sedoheptulose 7-phosphate → ADP + H+ + Sedoheptulose 1,7-bisphosphate | cytosol | 2.7.1.11 | ERR2221314.contigs.RAST.CDS.2711 | -
r0570: 2-Deoxy-D-Ribose 1-Phosphate 1, 5-Phosphomutase Ec:5.4.2.7 | 2-Deoxy-D-ribose 1-phosphate ⇌ 2-deoxy-D-ribose 5-phosphate(2-) | cytosol | 5.4.2.7 | ERR2221314.contigs.RAST.CDS.2495 | -
G6PBDH: beta-D-Glucose-6-phosphateNADP+ 1-oxoreductase | beta-D-glucose 6-phosphate + NADP+ ⇌ 6-phospho-D-glucono-1,5-lactone + H+ + NADPH | cytosol | 1.1.1.49 | ERR2221314.contigs.RAST.CDS.2671 | -
PGL: 6-Phosphogluconolactonase | 6-phospho-D-glucono-1,5-lactone + H2O → 6-Phospho-D-gluconate + H+ | cytosol | 3.1.1.31 | ERR2221314.contigs.RAST.CDS.2034 | -
EDD: 6-phosphogluconate dehydratase | 6-Phospho-D-gluconate → 2-Dehydro-3-deoxy-D-gluconate 6-phosphate + H2O | cytosol | 4.2.1.12 | - | -
EDA: 2-dehydro-3-deoxy-phosphogluconate aldolase | 2-Dehydro-3-deoxy-D-gluconate 6-phosphate → Glyceraldehyde 3-phosphate + Pyruvate | cytosol | 4.1.2.14 | - | -
GND: Phosphogluconate Dehydrogenase | 6-Phospho-D-gluconate + NADP+ → CO2 + NADPH + D-ribulose 5-phosphate(2-) | cytosol | 1.1.1.351, 1.1.1.44 | ERR2221314.contigs.RAST.CDS.2715 or ERR2221314.contigs.RAST.CDS.977 | -
RPE: Ribulose 5-Phosphate 3-Epimerase | D-ribulose 5-phosphate(2-) ⇌ D-xylulose 5-phosphate(2-) | cytosol | 5.1.3.1 | ERR2221314.contigs.RAST.CDS.954 or ERR2221314.contigs.RAST.CDS.2403 | -
RPI: Ribose-5-Phosphate Isomerase | alpha-D-Ribose 5-phosphate ⇌ D-ribulose 5-phosphate(2-) | cytosol | 5.3.1.6 | ERR2221314.contigs.RAST.CDS.2485 | -
GND2: phosphogluconate dehydrogenase, NAD-dependent | 6-Phospho-D-gluconate + NAD+ → CO2 + NADH + D-ribulose 5-phosphate(2-) | cytosol | - | ERR2221314.contigs.RAST.CDS.977 or ERR2221314.contigs.RAST.CDS.2715 | -
G6PDH2: glucose 6-phosphate dehydrogenase | D-Glucose 6-phosphate + NADP+ → 6-phospho-D-glucono-1,5-lactone + H+ + NADPH | cytosol | - | ERR2221314.contigs.RAST.CDS.2671 | -
GLCDe: Glucose dehydrogenase (ubiquinone-8 as acceptor) | D-glucose [extracellular space] + H2O [extracellular space] + Ubiquinone-8 [cytosol] → D-gluconate [extracellular space] + H+ [extracellular space] + Ubiquinol-8 [cytosol] | several | - | - | -
GNK: gluconokinase | ATP + D-gluconate → 6-Phospho-D-gluconate + ADP + H+ | cytosol | 2.7.1.12 | ERR2221314.contigs.RAST.CDS.98 | -
PPM: Phosphopentomutase | alpha-D-Ribose 1-phosphate ⇌ alpha-D-Ribose 5-phosphate | cytosol | 5.4.2.-, 5.4.2.2, 5.4.2.7 | ERR2221314.contigs.RAST.CDS.2495 | -
PRPPS: Phosphoribosylpyrophosphate Synthetase | ATP + alpha-D-Ribose 5-phosphate ⇌ AMP + H+ + 5-Phospho-alpha-D-ribose 1-diphosphate | cytosol | 2.7.6.1 | ERR2221314.contigs.RAST.CDS.999 or ERR2221314.contigs.RAST.CDS.2175 | -
RBK: Ribokinase | ATP + D-ribose → ADP + H+ + alpha-D-Ribose 5-phosphate | cytosol | 2.7.1.15 | ERR2221314.contigs.RAST.CDS.289 | -